Organism: Zoysia japonica ssp. nagirizaki
Source: MapMan bin assignment (PLAZA 5.0)

Genes assigned to this bin (1):
- Zjn_sc00030.1.g03420.1.sm.mkhc

MapMan bin: RNA processing > mRNA silencing > miRNA/siRNA methyltransferase (HEN1)
Identifier: 16.9.3
Parent bin: RNA processing > mRNA silencing
